Glycine and Serine Metabolism in Marinobacterium jannaschii DSM 6295
Subsystem of EMBL GEMs Marinobacterium jannaschii DSM 6295, a genome-scale metabolic model of Marinobacterium jannaschii DSM 6295. It holds 11 reactions and 17 genes.
The model file names no subsystems; reactions are grouped by the subsystem or pathway that their identifiers have in BiGG, VMH, KEGG or MetaCyc, so a group may be only a fragment of its pathway.

1. D-serine dehydrogenase
   NADP+ + D-Serine ⇌ 2-Aminomalonate semialdehyde + H+ + NADPH  (cytosol)
   Genes: WP_027856318.1 or WP_027859636.1

2. L-serine dehydrogenase, EC 1.1.1.276
   NADP+ + L-Serine ⇌ 2-Aminomalonate semialdehyde + H+ + NADPH  (cytosol)
   Genes: WP_027856318.1 or WP_027857129.1 or WP_027859636.1

3. Glycerate kinase, EC 2.7.1.31
   ATP + (R)-Glycerate → D-Glycerate 2-phosphate + ADP + H+  (cytosol)
   Genes: WP_027859654.1

4. Phosphoglycerate dehydrogenase, EC 1.1.1.95
   3-Phospho-D-glycerate + NAD+ → 3-Phosphohydroxypyruvate + H+ + NADH  (cytosol)
   Genes: WP_027856753.1

5. Phosphoserine transaminase, EC 2.6.1.52
   3-Phosphohydroxypyruvate + L-Glutamate → 2-Oxoglutarate + O-Phospho-L-serine  (cytosol)
   Genes: WP_027859486.1

6. Phosphoserine phosphatase (L-serine), EC 3.1.3.3
   H2O + O-Phospho-L-serine → Phosphate + L-Serine  (cytosol)
   Genes: WP_027856823.1 or WP_027857493.1 or WP_084332535.1

7. Glycine hydroxymethyltransferase, reversible, EC 2.1.2.1
   L-Serine + 5,6,7,8-Tetrahydrofolate ⇌ Glycine + H2O + 5,10-Methylenetetrahydrofolate  (cytosol)
   Genes: WP_027857622.1 or WP_027858992.1 or WP_027859598.1

8. Glycine C-acetyltransferase, EC 2.3.1.37
   Acetyl-CoA + Glycine ⇌ L-2-Amino-3-oxobutanoate + CoA  (cytosol)
   Genes: WP_027857392.1

9. L-serine deaminase, EC 4.3.1.19
   L-Serine → Ammonium + Pyruvate  (cytosol)
   Genes: WP_027858021.1 or WP_027859599.1

10. D-serine deaminase, EC 4.3.1.18
   D-Serine → Ammonium + Pyruvate  (cytosol)
   Genes: WP_027857236.1

11. L-threonine dehydrogenase, EC 1.1.1.103
   NAD+ + L-Threonine → L-2-Amino-3-oxobutanoate + H+ + NADH  (cytosol)
   Genes: WP_027857391.1

Genes: WP_027856318.1, WP_027859636.1, WP_027857622.1, WP_027858992.1, WP_027859598.1, WP_027857392.1, WP_027859654.1, WP_027857129.1, WP_027856753.1, WP_027859486.1, WP_027856823.1, WP_027857493.1, WP_084332535.1, WP_027857236.1, WP_027858021.1, WP_027859599.1, WP_027857391.1